Pathway: Cysteine and methionine metabolism - Microcoleus vaginatus
KEGG pathway mvag00270
Organism: Microcoleus vaginatus (Prokaryotes > Bacteria > Cyanobacteriota > Microcoleus)
Projected from a reference pathway through KEGG orthologs, so not all of it need apply to this organism.
Class: Metabolism > Amino acid metabolism

[Cysteine biosynthesis, serine => cysteine (module M00021, complete in this genome)]
1. L-Serine <=> O-Acetyl-L-serine. L-Serine + Acetyl-CoA <=> O-Acetyl-L-serine + CoA (R00586, EC 2.3.1.30). Catalysed by serine O-acetyltransferase: cysE (D0A34_26430), D0A34_10860, D0A34_10870, cysE (D0A34_11880).
2. O-Acetyl-L-serine + Hydrogen sulfide => L-Cysteine. O-Acetyl-L-serine + Hydrogen sulfide <=> L-Cysteine + Acetate (R00897, EC 2.5.1.47). Catalysed by cysteine synthase: cysK (D0A34_18560), cysK (D0A34_11855), D0A34_16835.

[Methionine salvage pathway (module M00034, partly present)]
1. L-Methionine => S-Adenosyl-L-methionine. Orthophosphate + Diphosphate + S-Adenosyl-L-methionine <=> ATP + L-Methionine + H2O (R00177, EC 2.5.1.6). Catalysed by S-adenosylmethionine synthetase: D0A34_09785.
2. S-Adenosyl-L-methionine => S-Adenosylmethioninamine. S-Adenosyl-L-methionine + H+ <=> S-Adenosylmethioninamine + CO2 (R00178, EC 4.1.1.50). Catalysed by S-adenosylmethionine decarboxylase: speD (D0A34_26325).
3. S-Adenosylmethioninamine => 5'-Methylthioadenosine. S-Adenosylmethioninamine + Putrescine <=> 5'-Methylthioadenosine + Spermidine (R01920, EC 2.5.1.16). Catalysed by spermidine synthase: D0A34_12990, D0A34_11920.
4. 5'-Methylthioadenosine => 5-Methylthio-D-ribose. Reaction R01401. No gene is listed for this step.
5. 5-Methylthio-D-ribose => S-Methyl-5-thio-D-ribose 1-phosphate. Reaction R04143. No gene is listed for this step.
* Alternative to steps 4-5: 5'-Methylthioadenosine => S-Methyl-5-thio-D-ribose 1-phosphate. 5'-Methylthioadenosine + Orthophosphate <=> Adenine + S-Methyl-5-thio-D-ribose 1-phosphate (R01402, EC 2.4.2.28). Catalysed by 5'-methylthioadenosine phosphorylase: D0A34_01840; purine-nucleoside/S-methyl-5'-thioadenosine phosphorylase / adenosine deaminase: pgeF (D0A34_18400).
6. S-Methyl-5-thio-D-ribose 1-phosphate <=> S-Methyl-5-thio-D-ribulose 1-phosphate (R04420, EC 5.3.1.23). Catalysed by methylthioribose-1-phosphate isomerase: mtnA (D0A34_06995).
7. S-Methyl-5-thio-D-ribulose 1-phosphate => 2,3-Diketo-5-methylthiopentyl-1-phosphate. S-Methyl-5-thio-D-ribulose 1-phosphate <=> 2,3-Diketo-5-methylthiopentyl-1-phosphate + H2O (R07392, EC 4.2.1.109). Catalysed by methylthioribulose-1-phosphate dehydratase: mtnB (D0A34_06335).
8. 2,3-Diketo-5-methylthiopentyl-1-phosphate => 2-Hydroxy-3-keto-5-methylthiopentenyl-1-phosphate. Reaction R07393. No gene is listed for this step.
9. 2-Hydroxy-3-keto-5-methylthiopentenyl-1-phosphate => 1,2-Dihydroxy-5-(methylthio)pent-1-en-3-one. 2-Hydroxy-3-keto-5-methylthiopentenyl-1-phosphate + H2O <=> 1,2-Dihydroxy-5-(methylthio)pent-1-en-3-one + Orthophosphate (R07394, EC 3.1.3.87). Catalysed by 2-hydroxy-3-keto-5-methylthiopentenyl-1-phosphate phosphatase: D0A34_06330.
10. 1,2-Dihydroxy-5-(methylthio)pent-1-en-3-one => 4-Methylthio-2-oxobutanoic acid. 1,2-Dihydroxy-5-(methylthio)pent-1-en-3-one + Oxygen <=> 4-Methylthio-2-oxobutanoic acid + Formate (R07364, EC 1.13.11.54). Catalysed by 1,2-dihydroxy-3-keto-5-methylthiopentene dioxygenase: D0A34_00920, D0A34_11270.
11. 4-Methylthio-2-oxobutanoic acid => L-Methionine. Reaction R07396 or R12507. No gene is listed for this step.

[Methionine biosynthesis, aspartate => homoserine => methionine (module M00017, partly present)]
1. L-Aspartate => 4-Phospho-L-aspartate. ATP + L-Aspartate <=> ADP + 4-Phospho-L-aspartate (R00480, EC 2.7.2.4). Catalysed by aspartate kinase: D0A34_19825.
2. 4-Phospho-L-aspartate => L-Aspartate 4-semialdehyde. L-Aspartate 4-semialdehyde + Orthophosphate + NADP+ <=> 4-Phospho-L-aspartate + NADPH + H+ (R02291, EC 1.2.1.11). Catalysed by aspartate-semialdehyde dehydrogenase: D0A34_25455.
3. L-Aspartate 4-semialdehyde <=> L-Homoserine. L-Homoserine + NAD+ <=> L-Aspartate 4-semialdehyde + NADH + H+ (R01773, EC 1.1.1.3). Catalysed by homoserine dehydrogenase: D0A34_24715. Alternatively: L-Homoserine + NADP+ <=> L-Aspartate 4-semialdehyde + NADPH + H+ (R01775, EC 1.1.1.3). Catalysed by homoserine dehydrogenase: D0A34_24715.
4. L-Homoserine <=> O-Succinyl-L-homoserine. Reaction R01777. No gene is listed for this step.
5. O-Succinyl-L-homoserine => L-Cystathionine. Reaction R03260. No gene is listed for this step.
6. From the product of step 3: L-Homoserine => O-Phospho-L-homoserine. ATP + L-Homoserine <=> ADP + O-Phospho-L-homoserine (R01771, EC 2.7.1.39). Catalysed by homoserine kinase: D0A34_17715.
7. O-Phospho-L-homoserine => L-Cystathionine. Reaction R13363. No gene is listed for this step.
8. L-Cystathionine => L-Homocysteine. Reaction R01286. No gene is listed for this step.
9. L-Homocysteine => L-Methionine. 5-Methyltetrahydrofolate + L-Homocysteine <=> Tetrahydrofolate + L-Methionine (R00946, EC 2.1.1.13). Catalysed by 5-methyltetrahydrofolate--homocysteine methyltransferase: metH (D0A34_21555).

[Methionine degradation (module M00035, partly present)]
1. L-Methionine => S-Adenosyl-L-methionine. Reaction R00177 (D0A34_09785), as in step 1 of module M00034.
2. S-Adenosyl-L-methionine => S-Adenosyl-L-homocysteine. S-Adenosyl-L-methionine + DNA cytosine <=> S-Adenosyl-L-homocysteine + 5-Methylcytosine in DNA (R04858, EC 2.1.1.37). Catalysed by DNA (cytosine-5)-methyltransferase 1: dcm (D0A34_18755), dcm (D0A34_19820), dcm (D0A34_20215), dcm (D0A34_01355), dcm (D0A34_10690), D0A34_12305, dcm (D0A34_15305).
3. S-Adenosyl-L-homocysteine => L-Homocysteine. S-Adenosyl-L-homocysteine + H2O <=> Adenosine + L-Homocysteine (R00192, EC 3.13.2.1). Catalysed by adenosylhomocysteinase: D0A34_10605.
4. L-Serine + L-Homocysteine => L-Cystathionine. Reaction R01290. No gene is listed for this step.

[Further reactions]
* 1,2-Dihydroxy-5-(methylthio)pent-1-en-3-one => 3-(Methylthio)propanoate. 1,2-Dihydroxy-5-(methylthio)pent-1-en-3-one + Oxygen <=> 3-(Methylthio)propanoate + Formate + CO (R07363, EC 1.13.11.53). Catalysed by 1,2-dihydroxy-3-keto-5-methylthiopentene dioxygenase: D0A34_00920, D0A34_11270.
* L-Aspartate 4-semialdehyde => L-Homocysteine. Hydrogen sulfide + L-Aspartate 4-semialdehyde + 2 Reduced ferredoxin + 2 H+ <=> L-Homocysteine + H2O + 2 Oxidized ferredoxin (R12505, EC 2.8.1.16). Catalysed by L-aspartate semialdehyde sulfurtransferase: D0A34_06710; L-aspartate semialdehyde sulfurtransferase ferredoxin: D0A34_10750.
* 2-Oxobutanoate <=> (S)-2-Aminobutanoate. (S)-2-Aminobutanoate + 2-Oxoglutarate <=> 2-Oxobutanoate + L-Glutamate (R10991, EC 2.6.1.42). Catalysed by branched-chain amino acid aminotransferase: D0A34_03515.
* gamma-L-Glutamyl-L-2-aminobutyrate => Ophthalmate. ATP + gamma-L-Glutamyl-L-2-aminobutyrate + Glycine <=> ADP + Orthophosphate + Ophthalmate (R10994, EC 6.3.2.3). Catalysed by glutathione synthase: gshB (D0A34_21455).
* 3-Sulfino-L-alanine => 3-Sulfinylpyruvate. 3-Sulfino-L-alanine + 2-Oxoglutarate <=> 3-Sulfinylpyruvate + L-Glutamate (R02619, EC 2.6.1.1). Catalysed by aspartate aminotransferase: D0A34_15695; aspartate aminotransferase: D0A34_24800.
* Mercaptopyruvate => Pyruvate. Mercaptopyruvate + Thioredoxin <=> Hydrogen sulfide + Pyruvate + Thioredoxin disulfide (R03105, EC 2.8.1.2). Catalysed by thiosulfate/3-mercaptopyruvate sulfurtransferase: D0A34_07005, D0A34_12730.
* L-Cysteine <=> Mercaptopyruvate. L-Cysteine + 2-Oxoglutarate <=> Mercaptopyruvate + Glutamate (R00896, EC 2.6.1.1). Catalysed by aspartate aminotransferase: D0A34_15695; aspartate aminotransferase: D0A34_24800.
* L-Cysteate <=> 3-Sulfopyruvate. L-Cysteate + 2-Oxoglutarate <=> 3-Sulfopyruvate + L-Glutamate (R02433, EC 2.6.1.1). Catalysed by aspartate aminotransferase: D0A34_15695; aspartate aminotransferase: D0A34_24800.
* 3-Phosphonooxypyruvate <=> 3-Phospho-D-glycerate. 3-Phospho-D-glycerate + NAD+ <=> 3-Phosphonooxypyruvate + NADH + H+ (R01513, EC 1.1.1.95). Catalysed by D-3-phosphoglycerate dehydrogenase / 2-oxoglutarate reductase: D0A34_00820.
* O-Phospho-L-serine => L-Cysteine. O-Phospho-L-serine + Hydrogen sulfide <=> L-Cysteine + Orthophosphate (R07274, EC 2.5.1.47). Catalysed by cysteine synthase: cysK, D0A34_16835.
* (2R)-3-Sulfolactate <=> 3-Sulfopyruvate. (2R)-3-Sulfolactate + NAD+ <=> 3-Sulfopyruvate + NADH + H+ (R07136, EC 1.1.1.37). Catalysed by malate dehydrogenase: mdh (D0A34_11550).

[Modules complete in this genome]
* Cysteine biosynthesis, serine => cysteine (M00021)
